L-kynurenine degradation in Aeromicrobium erythreum

Class: Amino-acid degradation. Proteins placed by automatic annotation (unreviewed entries).

Sub-pathway: L-alanine and anthranilate from L-kynurenine
Step 1 of 1: kynureninase (EC 3.7.1.3). Genes: kynU (AERYTH_07670, A0A0U3KI38)
  3-hydroxy-L-kynurenine + H2O = 3-hydroxyanthranilate + L-alanine + H(+) [RHEA:25143]
  L-kynurenine + H2O = anthranilate + L-alanine + H(+) [RHEA:16813]
